One subsystem of EMBL GEMs Mesonia mobilis DSM 19841, a genome-scale metabolic model of Mesonia mobilis DSM 19841: 44 reactions and 19 genes.
The model file names no subsystems; reactions are grouped by the subsystem or pathway that their identifiers have in BiGG, VMH, KEGG or MetaCyc, so a group may be only a fragment of its pathway.

1. 3-deoxy -D-manno-octulosonic -acid 8-phosphate synthase, EC 2.5.1.55
   D-Arabinose 5-phosphate + H2O + Phosphoenolpyruvate -> 3-Deoxy-D-manno-octulosonate 8-phosphate + Phosphate  (cytosol)
   Genes: kdsA

2. 3-deoxy-manno-octulosonate-8-phosphatase, EC 3.1.3.45
   H2O + 3-Deoxy-D-manno-octulosonate 8-phosphate -> 3-Deoxy-D-manno-2-octulosonate + Phosphate  (cytosol)
   Genes: IE046_RS05290

3. 3-deoxy-manno-octulosonate cytidylyltransferase, EC 2.7.7.38
   CTP + 3-Deoxy-D-manno-2-octulosonate -> CMP-3-deoxy-D-manno-octulosonate + Diphosphate  (cytosol)
   Genes: kdsB

4. 3-deoxy-D-manno-octulosonic acid transferase, EC 2.4.99.12
   CMP-3-deoxy-D-manno-octulosonate + 2,3,2'3'-Tetrakis(beta-hydroxymyristoyl)-D-glucosaminyl-1,6-beta-D-glucosamine 1,4'-bisphosphate -> CMP + H+ + KDO-lipid IV(A)  (cytosol)
   Genes: IE046_RS02215

5. 3-deoxy-D-manno-octulosonic acid transferase, EC 2.4.99.13
   CMP-3-deoxy-D-manno-octulosonate + KDO-lipid IV(A) -> CMP + H+ + KDO(2)-lipid IV(A)  (cytosol)
   Genes: IE046_RS02215

6. Endotoxin Synthesis (lauroyl transferase), EC 2.3.1.241
   Dodecanoyl-ACP (n-C12:0ACP) + KDO(2)-lipid IV(A) -> Acyl carrier protein + KDO(2)-lipid IV(A) with laurate  (cytosol)

7. UDP-N-acetylglucosamine acyltransferase, EC 2.3.1.129
   (R)-3-Hydroxytetradecanoyl-[acyl-carrier protein] + UDP-N-acetyl-D-glucosamine <-> Acyl carrier protein + UDP-3-O-(3-hydroxytetradecanoyl)-N-acetylglucosamine  (cytosol)
   Genes: lpxA or (lpxA and IE046_RS11665)

8. UDP-2-N-acetylglucose-2,3-diamine acyltransferase
   (R)-3-Hydroxytetradecanoyl-[acyl-carrier protein] + UDP-2-N-acetylglucose-2,3-diamine <-> Acyl carrier protein + H+ + UDP-3-N-(3-hydroxytetradecanoyl)-2-N-acetylglucosediamine  (cytosol)
   Genes: lpxA

9. UDP-3-N-2-N-acetylglucosediamine deacetylase
   H2O + UDP-3-N-(3-hydroxytetradecanoyl)-2-N-acetylglucosediamine -> Acetate + UDP-3-N-(3-hydroxytetradecanoyl)-glucose-2,3-diamine  (cytosol)

10. UDP-3-N-(3-hydroxymyristoyl)glucosediamine 2-N-acyltransferase
   (R)-3-Hydroxytetradecanoyl-[acyl-carrier protein] + UDP-3-N-(3-hydroxytetradecanoyl)-glucose-2,3-diamine -> Acyl carrier protein + H+ + UDP-2,3-bis(3-hydroxytetradecanoyl)glucosediamine  (cytosol)
   Genes: lpxD

11. Lipid A disaccaride synthase (glucosediaminyl)
   2,3-Bis(3-hydroxytetradecanoyl)-beta-D-glucosediamine 1-phosphate + UDP-2,3-bis(3-hydroxytetradecanoyl)glucosediamine -> H+ + UDP + Lipid A Disaccharide (glucosediaminyl)  (cytosol)
   Genes: lpxB

12. Tetraacyldisaccharide 4'kinase (glucosediaminyl)
   ATP + Lipid A Disaccharide (glucosediaminyl) -> ADP + H+ + 2,3,2'3'-Tetrakis(beta-hydroxymyristoyl)-D-glucosaminyl-1,6-beta-D-glucosediaminyl 1,4'-bisphosphate  (cytosol)
   Genes: lpxK

13. 3-deoxy-D-manno-octulosonic acid transferase (glucosediaminyl)
   CMP-3-deoxy-D-manno-octulosonate + 2,3,2'3'-Tetrakis(beta-hydroxymyristoyl)-D-glucosaminyl-1,6-beta-D-glucosediaminyl 1,4'-bisphosphate -> CMP + H+ + KDO-lipid IV(A) (glucosediaminyl)  (cytosol)
   Genes: IE046_RS02215

14. 3-deoxy-D-manno-octulosonic acid transferase (glucosediaminyl)
   CMP-3-deoxy-D-manno-octulosonate + KDO-lipid IV(A) (glucosediaminyl) -> CMP + H+ + KDO(2)-lipid IV(A) (glucosediaminyl)  (cytosol)
   Genes: IE046_RS02215

15. Endotoxin Synthesis (lauroyl transferase) (glucosediaminyl)
   Dodecanoyl-ACP (n-C12:0ACP) + KDO(2)-lipid IV(A) (glucosediaminyl) -> Acyl carrier protein + KDO(2)-lipid IV(A) with laurate (glucosediaminyl)  (cytosol)

16. Endotoxin Synthesis (myristoyl transferase) (glucosediaminyl)
   Myristoyl-ACP (n-C14:0ACP) + KDO(2)-lipid IV(A) with laurate (glucosediaminyl) -> Acyl carrier protein + KDO(2)-lipid (A) (glucosediaminyl)  (cytosol)

17. Heptosyltransferase I (LPS core synthesis) (glucosediaminyl)
   ADP-L-glycero-D-manno-heptose + KDO(2)-lipid (A) (glucosediaminyl) -> ADP + H+ + Heptosyl-kdo2-lipidA (glucosediaminyl)  (cytosol)

18. Heptosyltransferase II (LPS core synthesis) (glucosediaminyl)
   ADP-L-glycero-D-manno-heptose + Heptosyl-kdo2-lipidA (glucosediaminyl) -> ADP + H+ + Heptosyl-heptosyl-kdo2-lipidA (glucosediaminyl)  (cytosol)
   Genes: WP_051191346.1

19. Glucosyltransferase (LPS core synthesis) (glucosediamine) (glucosyl-(1->4Hep1)-heptosyl-(1->3)-heptosyl-(1->5)-kdo2-lipidA)
   UDPglucose + Heptosyl-heptosyl-kdo2-lipidA (glucosediaminyl) -> H+ + UDP + Glucosyl-heptosyl-heptosyl-kdo2-lipidA (glucosediamine)  (cytosol)
   Genes: IE046_RS10390

20. Heptosyltransferase (LPS core synthesis) (glucosediamine) (heptosyl-(1->3Hep2)-glucosyl-(1->4Hep1)-heptosyl-(1->3)-heptosyl-(1->5)-kdo2-lipidA)
   ADP-L-glycero-D-manno-heptose + Glucosyl-heptosyl-heptosyl-kdo2-lipidA (glucosediamine) -> ADP + H+ + Heptosyl-glucosyl-heptosyl-heptosyl-kdo2-lipidA (glucosediamine)  (cytosol)

21. Geobacter metallireucens modelified lipid A transport via ABC system (periplasm)
   ATP [cytosol] + H2O [cytosol] + Heptosyl-glucosyl-heptosyl-heptosyl-kdo2-lipidA (glucosediamine) [cytosol] -> ADP [cytosol] + H+ [cytosol] + Phosphate [cytosol] + Heptosyl-glucosyl-heptosyl-heptosyl-kdo2-lipidA (glucosediamine) [periplasm]
   Genes: IE046_RS05820

22. 4-amino-4-deoxy-L-arabinotransferase (LPS lipid A modification, periplasmic face of membrane))
   Undecaprenyl phosphate-4-amino-4-deoxy-L-arabinose + Heptosyl-glucosyl-heptosyl-heptosyl-kdo2-lipidA (glucosediamine) -> Undecaprenyl phosphate + 4-Amino-4-deoxy-L-arabinose modified core oligosaccharide lipid A (G. metallireducens, variant 2)  (periplasm)

23. G. metallireducens core lipid A transport via ABC system (periplasm to extracellular)
   ATP [cytosol] + H2O [cytosol] + 4-Amino-4-deoxy-L-arabinose modified core oligosaccharide lipid A (G. metallireducens, variant 2) [periplasm] -> ADP [cytosol] + H+ [cytosol] + Phosphate [cytosol] + 4-Amino-4-deoxy-L-arabinose modified core oligosaccharide lipid A (G. metallireducens, variant 2) [extracellular space]

24. Undecaprenyl phosphate transport (cytoplasm to periplasm)
   Undecaprenyl phosphate [periplasm] -> Undecaprenyl phosphate [cytosol]

25. UDP-N-2,N-3-di-(3-hydroxyacyl)glucosediamine pyrophosphatase
   H2O + UDP-2,3-bis(3-hydroxytetradecanoyl)glucosediamine -> 2 H+ + UMP + 2,3-Bis(3-hydroxytetradecanoyl)-beta-D-glucosediamine 1-phosphate  (cytosol)
   Genes: IE046_RS00110

26. UDP-3-O-acetylglucosamine deacetylase, EC 3.5.1.108
   H2O + UDP-3-O-(3-hydroxytetradecanoyl)-N-acetylglucosamine -> Acetate + UDP-3-O-(3-hydroxytetradecanoyl)-D-glucosamine  (cytosol)
   Genes: IE046_RS03855

27. UDP-3-O-(3-hydroxymyristoyl)glucosamine acyltransferase, EC 2.3.1.191
   (R)-3-Hydroxytetradecanoyl-[acyl-carrier protein] + UDP-3-O-(3-hydroxytetradecanoyl)-D-glucosamine -> Acyl carrier protein + H+ + UDP-2,3-bis(3-hydroxytetradecanoyl)glucosamine  (cytosol)
   Genes: lpxD

28. Lipid A disaccaride synthase, EC 2.4.1.182
   2,3-Bis(3-hydroxytetradecanoyl)-beta-D-glucosaminyl 1-phosphate + UDP-2,3-bis(3-hydroxytetradecanoyl)glucosamine -> H+ + Lipid A Disaccharide + UDP  (cytosol)
   Genes: lpxB

29. Tetraacyldisaccharide 4'kinase, EC 2.7.1.130
   ATP + Lipid A Disaccharide -> ADP + H+ + 2,3,2'3'-Tetrakis(beta-hydroxymyristoyl)-D-glucosaminyl-1,6-beta-D-glucosamine 1,4'-bisphosphate  (cytosol)
   Genes: lpxK

30. UDP-sugar hydrolase, EC 3.6.1.54
   H2O + UDP-2,3-bis(3-hydroxytetradecanoyl)glucosamine -> 2 H+ + 2,3-Bis(3-hydroxytetradecanoyl)-beta-D-glucosaminyl 1-phosphate + UMP  (cytosol)
   Genes: IE046_RS00110

31. Endotoxin Synthesis (myristoyl transferase), EC 2.3.1.243
   KDO(2)-lipid IV(A) with laurate + Myristoyl-ACP (n-C14:0ACP) -> Acyl carrier protein + KDO(2)-lipid (A)  (cytosol)

32. Lipid A transport via ABC system (periplasm)
   ATP [cytosol] + H2O [cytosol] + KDO(2)-lipid (A) [cytosol] -> ADP [cytosol] + H+ [cytosol] + Phosphate [cytosol] + KDO(2)-lipid (A) [periplasm]
   Genes: IE046_RS05820

33. Phosphoethanolamine transferase (c-C16:1)
   KDO(2)-lipid (A) + Phosphatidylethanolamine (dihexadec-9enoyl, n-C16:1) -> 1,2-Diacyl-sn-glycerol (dihexadec-9-enoyl, n-C16:1) + Phosphoethanolamine KDO(2)-lipid (A)  (periplasm)

34. Phosphoethanolamine lipid A transport via vector (periplasm to extracellular)
   Phosphoethanolamine KDO(2)-lipid (A) [periplasm] -> Phosphoethanolamine KDO(2)-lipid (A) [extracellular space]

35. Sedoheptulose 7-phosphate isomerase, EC 5.3.1.28
   Sedoheptulose 7-phosphate -> D-Glycero-D-manno-heptose 7-phosphate  (cytosol)

36. D-glycero-D-manno-heptose 7-phosphate kinase
   ATP + D-Glycero-D-manno-heptose 7-phosphate -> ADP + D-Glycero-D-manno-heptose 1,7-bisphosphate + H+  (cytosol)
   Genes: IE046_RS00445

37. D-glycero-D-manno-heptose 1,7-bisphosphate phosphatase
   D-Glycero-D-manno-heptose 1,7-bisphosphate + H2O -> D-Glycero-D-manno-heptose 1-phosphate + Phosphate  (cytosol)

38. D-glycero-D-manno-hepose 1-phosphate adenyltransferase, EC 2.7.7.70
   ATP + D-Glycero-D-manno-heptose 1-phosphate + H+ -> ADP-D-glycero-D-manno-heptose + Diphosphate  (cytosol)
   Genes: IE046_RS00445

39. ADP-D-glycero-D-manno-heptose epimerase, EC 5.1.3.20
   ADP-D-glycero-D-manno-heptose -> ADP-L-glycero-D-manno-heptose  (cytosol)
   Genes: IE046_RS08785

40. UDP-N-acetylglucosamine 3-dehydrogenase, NAD-dependent
   NAD+ + UDP-N-acetyl-D-glucosamine <-> H+ + NADH + UDP-2-acetamido-2-deoxy-alpha-D-ribo-hexopyranos-3-ulose  (cytosol)
   Genes: IE046_RS12570

41. UDP-2-acetamido-2-deoxy-alpha-D-ribo-hexopyranos-3-ulose 3-aminotransferase
   L-Glutamate + UDP-2-acetamido-2-deoxy-alpha-D-ribo-hexopyranos-3-ulose <-> 2-Oxoglutarate + UDP-2-N-acetylglucose-2,3-diamine  (cytosol)
   Genes: IE046_RS02220

42. UDP-4''-ketopentose:UDP-4-amino-4-deoxy-L-arabinose aminotransferase, EC 2.6.1.87
   L-Glutamate + UDP-4-keto-pyranose <-> 2-Oxoglutarate + Uridine 5''-diphospho-{beta}-4-deoxy-4-amino-L-arabinose  (cytosol)
   Genes: IE046_RS07145

43. UDP-glucuronate C-4'' decarboxylase, EC 1.1.1.305
   NAD+ + UDP-D-glucuronate -> CO2 + NADH + UDP-4-keto-pyranose  (cytosol)

44. Transport (cytoplasm to periplasm)
   Undecaprenyl phosphate-4-amino-4-deoxy-L-arabinose [cytosol] -> Undecaprenyl phosphate-4-amino-4-deoxy-L-arabinose [periplasm]

Subsystem: Lipopolysaccharide Biosynthesis / Recycling